S-adenosylmethioninamine biosynthesis in Schinkia azotoformans LMG 9581

Class: Amine and polyamine biosynthesis. Proteins placed by automatic annotation (unreviewed entries).

Sub-pathway: S-adenosylmethioninamine from S-adenosyl-L-methionine
Step 1 of 1: adenosylmethionine decarboxylase (EC 4.1.1.50). Genes: speD (BAZO_10902, K6C6R4), speH (BAZO_08831, K6D4N0), speH (BAZO_00425, K6ECE0)
  S-adenosyl-L-methionine + H(+) = S-adenosyl 3-(methylsulfanyl)propylamine + CO2 [RHEA:15981]
